# Solute transport > carrier-mediated transport > DMT superfamily > organic cation transporter (PUP)

Organism: Beta vulgaris subsp. vulgaris
Source: MapMan bin assignment (MapMan store resource 534)

Genes assigned to this bin (9):
- bv1_001240_xrne
- bv1_007940_epug
- bv4_077040_zyrf
- bv5_100560_ajpa
- bv5_105790_ryzh
- bv5_105800_ynfe
- bv5_105810_pzez
- bv_002530_xdxe
- bv_002550_dsfn

Identifier: 24.2.1.6
Parent bin: Solute transport > carrier-mediated transport > DMT superfamily
